Cellulose degradation in Metarhizium robertsii ARSEF 23

Class: Glycan metabolism. Proteins placed by automatic annotation (unreviewed entries).

Other members. Genes: MAA_05602 (E9F003), MAA_06098 (E9F1E9), MAA_07839 (E9F6E0)
